coumarins biosynthesis (engineered)

Organism: Zea mays CML247
Source: MaizeGDB_E2P2_CML247 E2P2 pathway table (computationally predicted pathway/genome database)

Identifier: PWY-7398
Pathway class: Coumarins Biosynthesis
Evidence in the reference record: experimental
References: PMID 23644174, 25927349

Summary (from the reference record of this pathway):
General Background Coumarins are a major group of plant natural products derived from the phenylpropanoid pathway. At least 1000 natural occurring coumarins, among them about 300 simple coumarins, have been found in many families of higher plants. Coumarins and their derivatives are used in many therapeutic applications including anti-bacterial agents, anti-inflammation, central nervous system stimulants, and anti-coagulants. Synthetic derivatives of 4-hydroxycoumarin such as warfarin, phenprocoumon, and acenocoumarol are among the most widely prescribed anticoagulant pharmaceuticals for the prevention and treatment of thrombosis and embolism. In addition, coumarins may have therapeutic roles in the treatment of cancers and AIDS [PMID 15579072, 17497014, 16570501, 18991629]. About This Pathway This pathway provides the de novo biosynthesis in Escherichia coli of the simple coumarins scopoletin, umbelliferone, and esculetin by connecting the coumarin formation reactions with the bacterial primary metabolism. In plants coumarins are derived from L-phenylalanine (see phenylpropanoid biosynthesis, initial reactions). In that pathway, 4-coumarate is formed from L-phenylalanine in two steps, catalyzed by EC 4.3.1.25, phenylalanine/tyrosine ammonia-lyase and EC 1.14.13.11, trans-cinnamate 4-monooxygenase, which is a cytochorme P-450 hydroxylase. Since the functional expression of plant P-450 enzymes is always difficult in bacterial systems due to their requirement for anchorage on endoplasmic reticulum and redox partners, this engineered pathway (described in [PMID 21320631]) starts with the enzyme EC 4.3.1.23, tyrosine ammonia-lyase, which converts L-tyrosine to 4-coumarate in a single step. The enzyme that was selected for this pathway is from the red yeast Rhodotorula glutinis, since it has a high activity with L-tyrosine [PMID 17204442]. The addition of the plant enzymes EC 6.2.1.12, 4-coumarate—CoA ligase and 4-coumaroyl 2'-hydroxylase enable the synthesis of umbelliferone [PMID 22168819]. The synthesis of scopoletin and esculetin involves a second challenge regarding the formation of the intermediate trans-caffeoyl-CoA. In plants, trans-caffeoyl-CoA is produced from 4-coumarate by two enzymes, one of which, EC 1.14.13.36, 5-O-(4-coumaroyl)-D-quinate 3′-monooxygenase, is another P-450 enzyme (see phenylpropanoid biosynthesis). To bypass that enzyme, this pathway utilizes the bacterial enzyme EC 1.14.14.9, 4-hydroxyphenylacetate 3-monooxygenase (encoded in Escherichia coli W by the hpaB gene) that can catalyze the hydroxylation of 4-coumarate to trans-caffeate [PMID 22475509], which is converted to trans-caffeoyl-CoA by the plant enzyme EC 6.2.1.12, 4-coumarate—CoA ligase. Once trans-caffeoyl-CoA is formed, esculetin can be produced by including the plant enzyme feruloyl-CoA 6'-hydroxylase [PMID 25927349], and scopoletin is produced by adding the plant enzyme EC 2.1.1.104, caffeoyl-CoA O-methyltransferase [PMID 18547395]. It should be notes that the final conversion in each case involves a trans-cis isomerization followed by a subsequent lactonization to close the side chain. The exact mechanism is unknown, and while no enzyme has been identified, the reaction is likely to proceed spontaneously.

Reactions in order:
1. L-tyrosine => 4-coumarate + ammonium (EC 4.3.1.23, 4.3.1.25; RXN-9697)
   no enzyme is linked to this step in the database
2. 4-coumarate + dioxygen + FADH2 => trans-caffeate + H2O + FAD + H+ (EC 1.14.14; RXN-14988)
   no enzyme is linked to this step in the database
3. L-tyrosine + dioxygen + FADH2 => L-dopa + H2O + FAD + H+ (EC 1.14.14; RXN-14990)
   no enzyme is linked to this step in the database
4. L-dopa => trans-caffeate + ammonium (EC 4.3.1.23, 4.3.1.25; RXN-14987)
   no enzyme is linked to this step in the database
5. trans-caffeate + coenzyme A + ATP => (E)-caffeoyl-CoA + AMP + diphosphate (EC 6.2.1.12; RXN-1126)
   enzyme: 4-coumarate--CoA ligase, encoded by Zm00023ab002890, Zm00023ab005040, Zm00023ab042280, Zm00023ab152560, Zm00023ab183230, Zm00023ab193430, Zm00023ab240330, Zm00023ab307190, Zm00023ab400150, Zm00023ab414740
   follows step 2
6. S-adenosyl-L-methionine + (E)-caffeoyl-CoA => H+ + feruloyl-CoA + S-adenosyl-L-homocysteine (EC 2.1.1.104; CAFFEOYL-COA-O-METHYLTRANSFERASE-RXN)
   enzyme: caffeoyl-CoA O-methyltransferase, encoded by Zm00023ab104890, Zm00023ab205090, Zm00023ab205100, Zm00023ab270730, Zm00023ab280150, Zm00023ab386600, Zm00023ab428240
7. feruloyl-CoA + 2-oxoglutarate + dioxygen => 6'-hydroxyferuloyl-CoA + succinate + CO2 (EC 1.14.11; RXN-12349)
   no enzyme is linked to this step in the database
8. 6'-hydroxyferuloyl-CoA => scopoletin + coenzyme A (RXN-12350; spontaneous)
9. (E)-caffeoyl-CoA + 2-oxoglutarate + dioxygen => 2,4,6-trihydroxycinnamoyl-CoA + succinate + CO2 (EC 1.14.11; RXN-16762)
   no enzyme is linked to this step in the database
   follows step 5
10. 2,4,6-trihydroxycinnamoyl-CoA => esculetin + coenzyme A (RXN-16763)
   no enzyme is linked to this step in the database
11. 4-coumarate + coenzyme A + ATP => (E)-4-coumaroyl-CoA + AMP + diphosphate (EC 6.2.1.12; 4-COUMARATE--COA-LIGASE-RXN)
   enzyme: 4-coumarate--CoA ligase, encoded by Zm00023ab002890, Zm00023ab005040, Zm00023ab042280, Zm00023ab152560, Zm00023ab183230, Zm00023ab193430, Zm00023ab240330, Zm00023ab307190, Zm00023ab400150, Zm00023ab414740
   follows step 1
12. (E)-4-coumaroyl-CoA + 2-oxoglutarate + dioxygen => 2,4-dihydroxycinnamoyl-CoA + succinate + CO2 (EC 1.14.11; RXN-12963)
   no enzyme is linked to this step in the database
13. 2,4-dihydroxycinnamoyl-CoA => umbelliferone + coenzyme A (RXN-12965; spontaneous)

Genes (17): Zm00023ab002890, Zm00023ab005040, Zm00023ab042280, Zm00023ab152560, Zm00023ab183230, Zm00023ab193430, Zm00023ab240330, Zm00023ab307190, Zm00023ab400150, Zm00023ab414740, Zm00023ab104890, Zm00023ab205090, Zm00023ab205100, Zm00023ab270730, Zm00023ab280150, Zm00023ab386600, Zm00023ab428240
